Non-phosphorylated Entner-Doudoroff pathway in Leptogranulimonas caecicola TOC12

Genome GCF_023168405.1 (Actinomycetota); 3 of 11 orthologous groups present.

- Gdh, Glucose 1-dehydrogenase (COG1063; EC 1.1.1.47): OR601_RS02740 (WP_265592114.1, 354 aa)
- Gad, Gluconate dehydratase (COG4948; EC 4.2.1.39): OR601_RS07665 (WP_136011931.1, 381 aa)
- GarK, Glycerate 2-kinase (COG1929; EC 2.7.1.165): OR601_RS05960 (WP_265591342.1, 402 aa)
Not found in this genome: Gld (COG2303), Gnl (COG3386), GntK (COG3265), GntF (COG1070), CutA (COG1529), CutB (COG1319), CutC (COG2080), GckA (COG2379)
